Adenosylcobalamin biosynthesis in Companilactobacillus nodensis DSM 19682 = JCM 14932 = NBRC 107160

Class: Cofactor biosynthesis. Proteins placed by automatic annotation (unreviewed entries).

Sub-pathway: adenosylcobalamin from cob(II)yrinate a,c-diamide
Step 2 of 7: corrinoid adenosyltransferase (EC 2.5.1.17). Genes: FD03_GL002449 (A0A0R1K5I3)
  2 cob(II)alamin + reduced [electron-transfer flavoprotein] + 2 ATP = 2 adenosylcob(III)alamin + 2 triphosphate + oxidized [electron-transfer flavoprotein] + 3 H(+) [RHEA:28671]
  2 cob(II)yrinate a,c diamide + reduced [electron-transfer flavoprotein] + 2 ATP = 2 adenosylcob(III)yrinate a,c-diamide + 2 triphosphate + oxidized [electron-transfer flavoprotein] + 3 H(+) [RHEA:11528]
